# Glutathione metabolism - Polymorphobacter sp. PAMC 29334
KEGG pathway poq00480
Organism: Polymorphobacter sp. PAMC 29334 (Prokaryotes > Bacteria > Alphaproteobacteria > Polymorphobacter)
Derived from the reference map by orthology, which does not show that the pathway is active here.
Only part of this genome's gene assignments is listed here.
Class: Metabolism > Metabolism of other amino acids

[Glutathione biosynthesis, glutamate => glutathione (module M00118, complete in this genome)]
1) L-Glutamate => gamma-L-Glutamyl-L-cysteine. ATP + L-Glutamate + L-Cysteine <=> ADP + Orthophosphate + gamma-L-Glutamyl-L-cysteine (R00894, EC 6.3.2.2). Catalysed by glutamate---cysteine ligase: KZX46_19310.
2) gamma-L-Glutamyl-L-cysteine => Glutathione. ATP + gamma-L-Glutamyl-L-cysteine + Glycine <=> ADP + Orthophosphate + Glutathione (R00497, EC 6.3.2.3). Catalysed by glutathione synthase: gshB (KZX46_04205).

[Further reactions]
  NADPH + Glutathione disulfide => NADP+ + Glutathione. 2 Glutathione + NADP+ <=> Glutathione disulfide + NADPH + H+ (R00115, EC 1.8.1.7). Catalysed by glutathione reductase (NADPH): gor (KZX46_17525).
  Glutathione => Glutathione disulfide. Hydrogen peroxide + 2 Glutathione <=> Glutathione disulfide + 2 H2O (R00274, EC 1.11.1.9). Catalysed by glutathione peroxidase: KZX46_13470.
  Glutathione => Cys-Gly + L-Glutamate. Glutathione + H2O <=> Cys-Gly + L-Glutamate (R00494, EC 3.4.19.13). Catalysed by gamma-glutamyltranspeptidase / glutathione hydrolase: ggt (KZX46_05610).
  Cys-Gly => Glycine + L-Cysteine. Cys-Gly + H2O <=> L-Cysteine + Glycine (R00899, EC 3.4.11.1, 3.4.11.2). Catalysed by leucyl aminopeptidase: KZX46_16200, KZX46_18945; aminopeptidase N: pepN (KZX46_19430).
  Glutathione + L-Amino acid => (5-L-Glutamyl)-L-amino acid + Cys-Gly. Glutathione + L-Amino acid <=> Cys-Gly + (5-L-Glutamyl)-L-amino acid (R01262, EC 2.3.2.2). Catalysed by gamma-glutamyltranspeptidase / glutathione hydrolase: ggt.
  R-S-Glutathione => R-S-Cysteinylglycine + L-Glutamate. R-S-Glutathione + H2O <=> R-S-Cysteinylglycine + L-Glutamate (R03916, EC 2.3.2.2). Catalysed by gamma-glutamyltranspeptidase / glutathione hydrolase: ggt.
  R-S-Cysteinylglycine => S-Substituted L-cysteine + Glycine. R-S-Cysteinylglycine + H2O <=> S-Substituted L-cysteine + Glycine (R04951, EC 3.4.11.1, 3.4.11.2). Catalysed by leucyl aminopeptidase: KZX46_16200, KZX46_18945; aminopeptidase N: pepN.
  NADP+ => NADPH. Isocitrate + NADP+ <=> 2-Oxoglutarate + CO2 + NADPH + H+ (R00267, EC 1.1.1.42). Catalysed by isocitrate dehydrogenase: KZX46_16070.
  NADP+ => NADPH. 6-Phospho-D-gluconate + NADP+ <=> D-Ribulose 5-phosphate + CO2 + NADPH + H+ (R01528, EC 1.1.1.44). Catalysed by 6-phosphogluconate dehydrogenase: gnd (KZX46_01710), KZX46_06720.
  NADP+ => NADPH. beta-D-Glucose 6-phosphate + NADP+ <=> D-Glucono-1,5-lactone 6-phosphate + NADPH + H+ (R02736, EC 1.1.1.363, 1.1.1.49). Catalysed by glucose-6-phosphate 1-dehydrogenase: zwf (KZX46_01695), zwf (KZX46_05455).

[Modules complete in this genome]
  Glutathione biosynthesis, glutamate => glutathione (M00118)
